Organism: Eimeria tenella. Proteins placed by automatic annotation (unreviewed entries).

Sub-pathway: D-ribose 5-phosphate from beta-D-ribopyranose
Step 2 of 2: ribokinase (EC 2.7.1.15). Genes: ETH_00034495 (U6KX04)
  D-ribose + ATP = D-ribose 5-phosphate + ADP + H(+) [RHEA:13697]

Pathway: D-ribose degradation (carbohydrate metabolism) in Eimeria tenella.
